Streptomycin biosynthesis in unclassified Lachnoclostridium (metagenomic species pangenome msp_0693)
Subsystem of Gut microbiome atlas model msp_0693, a genome-scale metabolic model of unclassified Lachnoclostridium (metagenomic species pangenome msp_0693). It holds 6 reactions.
The model file names no subsystems; reactions are grouped by the subsystem or pathway that their identifiers have in BiGG, VMH, KEGG or MetaCyc, so a group may be only a fragment of its pathway.

reaction | equation | compartment | EC | gene rule | PMID
ATP:D-glucose 6-phosphotransferase | ATP + D-Glucose -> ADP + D-glucose-6-phosphate | cytosol | 2.7.1.1, 2.7.1.2 | - | -
1D-myo-Inositol 3-phosphate phosphahydrolase | H2O + Inositol 3-phosphate -> Phosphate + H+ + L-Inositol | cytosol | 3.1.3.25 | - | -
dTTP:alpha-D-glucose-1-phosphate thymidylyltransferase | Glucose-1-phosphate + TTP <-> PPi + dTDPglucose | cytosol | 2.7.7.24, 2.7.7.33 | - | -
dTDPglucose 4,6-hydro-lyase | dTDPglucose -> H2O + dTDP-4-oxo-6-deoxy-D-glucose | cytosol | 4.2.1.46 | - | -
dTDP-4-dehydro-6-deoxy-D-glucose 3,5-epimerase | dTDP-4-oxo-6-deoxy-D-glucose <-> dTDP-4-oxo-L-rhamnose | cytosol | 5.1.3.13 | - | -
dTDP-6-deoxy-L-mannose:NADP+ 4-oxidoreductase | NADPH + H+ + dTDP-4-oxo-L-rhamnose -> NADP + dTDP-rhamnose | cytosol | 1.1.1.133 | - | -